L-cysteine biosynthesis in Winogradskyella sediminis

Class: Amino-acid biosynthesis. Proteins placed by automatic annotation (unreviewed entries).

Sub-pathway: L-cysteine from L-serine
Step 2 of 2: cysteine synthase (EC 2.5.1.47). Genes: SAMN04489797_2063 (A0A1H1TW93)
  O-acetyl-L-serine + hydrogen sulfide = L-cysteine + acetate [RHEA:14829]
